Organism: Marinobacterium halophilum. Proteins placed by automatic annotation (unreviewed entries).

Sub-pathway: spermidine from putrescine
Step 1 of 1: spermidine synthase (EC 2.5.1.16). Genes: speE (CLV44_10663, A0A2P8EZJ7)
  S-adenosyl 3-(methylsulfanyl)propylamine + putrescine = S-methyl-5'-thioadenosine + spermidine + H(+) [RHEA:12721]

Pathway: spermidine biosynthesis (amine and polyamine biosynthesis) in Marinobacterium halophilum.
